One subsystem of EMBL GEMs Pseudoalteromonas shioyasakiensis JCM 18891, a genome-scale metabolic model of Pseudoalteromonas shioyasakiensis JCM 18891: 9 reactions and 10 genes.
The model file names no subsystems; reactions are grouped by the subsystem or pathway that their identifiers have in BiGG, VMH, KEGG or MetaCyc, so a group may be only a fragment of its pathway.

- Acetate + ATP <-> Acetyl phosphate + ADP in the cytosol. Acetate kinase (EC 2.7.2.15), encoded by PASHI_RS07670.
- Acetyl-CoA + Phosphate <-> Acetyl phosphate + CoA in the cytosol. Phosphotransacetylase (EC 2.3.1.8), encoded by pta.
- Acetate + ATP + CoA -> Acetyl-CoA + AMP + Diphosphate in the cytosol. Acetyl-CoA synthetase (EC 6.2.1.1), encoded by acs.
- Acetol + H+ + NADPH -> (S)-Propane-1,2-diol + NADP+ in the cytosol. Aldose reductase (acetol), no gene assigned.
- D-Lactate + NAD+ <-> H+ + NADH + Pyruvate in the cytosol. D-lactate dehydrogenase (EC 1.1.1.28), encoded by PASHI_RS03050.
- ATP [cytosol] + H2O [cytosol] + Sodium [cytosol] -> ADP [cytosol] + H+ [cytosol] + Phosphate [cytosol] + Sodium [extracellular space]. Sodium transport out via ABC system (EC 3.6.3.15, 3.6.3.7), encoded by PASHI_RS08950 and PASHI_RS08955.
- H+ + Oxaloacetate -> CO2 + Pyruvate in the cytosol. Oxaloacetate decarboxylase (EC 4.1.1.3), encoded by PASHI_RS02800.
- Acetaldehyde + H+ + NADH -> Ethanol + NAD+ in the cytosol. Alcohol dehydrogenase  reverse rxn  acetaldehyde   ethanol (EC 1.1.1.71), encoded by adhP or acuI.
- Ethanol + NAD+ <-> Acetaldehyde + H+ + NADH in the cytosol. Alcohol dehydrogenase (ethanol) (EC 1.1.1.71), encoded by PASHI_RS02675 or adhP or acuI.

Subsystem: Pyruvate metabolism